TCA cycle in Pseudocnuella soli 17J28-1

Genome GCF_004347775.1 (Bacteroidota); 12 of 16 orthologous groups present.

- GltA, Citrate synthase (COG0372; EC 2.3.3.16): EPD17_RS18450 (WP_114235423.1, 441 aa)
- AcnA, Aconitase A (COG1048; EC 4.2.1.3): EPD17_RS11355 (WP_132054306.1, 754 aa)
- Icd, Isocitrate dehydrogenase (COG0538; EC 1.1.1.42): EPD17_RS14205 (WP_132055227.1, 411 aa)
- LeuB, Isocitrate dehydrogenase (COG0473; EC 1.1.1.42): EPD17_RS16730 (WP_132055714.1, 371 aa), EPD17_RS18920 (WP_114235339.1, 483 aa)
- SucA, 2-oxoglutarate dehydrogenase complex, dehydrogenase (E1) component (COG0567; EC 1.2.4.2): EPD17_RS10345 (WP_132053961.1, 912 aa)
- SucD, Succinyl-CoA synthetase, alpha subunit (COG0074; EC 6.2.1.5): EPD17_RS17360 (WP_114235232.1, 294 aa)
- SucC, Succinyl-CoA synthetase, beta subunit (COG0045; EC 6.2.1.5): EPD17_RS10075 (WP_132053887.1, 405 aa)
- SdhA, Succinate dehydrogenase, flavoprotein subunit (COG1053; EC 1.3.5.1): EPD17_RS13090 (WP_132054853.1, 657 aa)
- SdhB/FrdB, Succinate dehydrogenase, Fe-S protein subunit (COG0479; EC 1.3.5.1): EPD17_RS13085 (WP_132054851.1, 254 aa)
- FumC, Fumarase hydratase, class II (COG0114; EC 4.2.1.2): EPD17_RS00605 (WP_132050889.1, 467 aa)
- Mdh, Malate dehydrogenase (COG0039; EC 1.1.1.37): EPD17_RS10790 (WP_132054116.1, 309 aa), EPD17_RS16195 (WP_132055626.1, 309 aa)
- AllD, Malate dehydrogenase (COG2055; EC 1.1.1.37): EPD17_RS10480 (WP_132054004.1, 360 aa)
Not found in this genome: AcnB (COG1049), IcdM (COG2838), TtdA (COG1951), FumA (COG1838)
